# Ascorbate and aldarate metabolism - Planococcus versutus
KEGG pathway pll00053
Organism: Planococcus versutus (Prokaryotes > Bacteria > Bacilli > Planococcus)
Genes are placed on KEGG's reference pathway by orthology. The organism may not use every step.
Class: Metabolism > Carbohydrate metabolism

Reactions:
* UDP-glucose => UDP-glucuronate. UDP-glucose + H2O + 2 NAD+ <=> UDP-glucuronate + 2 NADH + 2 H+ (R00286, EC 1.1.1.22). Catalysed by UDPglucose 6-dehydrogenase: I858_011610.
* D-Glucuronolactone <=> D-Glucarate. D-Glucuronolactone + NAD+ + 2 H2O <=> D-Glucarate + NADH + H+ (R02957, EC 1.2.1.3). Catalysed by aldehyde dehydrogenase (NAD+): I858_003530, I858_012450.
* 2,5-Dioxopentanoate <=> 2-Oxoglutarate. 2,5-Dioxopentanoate + NADP+ + H2O <=> 2-Oxoglutarate + NADPH + H+ (R00264, EC 1.2.1.3). Catalysed by aldehyde dehydrogenase (NAD+): I858_003530, I858_012450.
